Sf3b3
Organism: Rattus norvegicus (translated from human by orthology)
Evidence: text mining, prediction, high-throughput screens or automatic expansion of pathway diagrams; not curated as such by hand
Identifier: E9PT66

Text-mined or predicted regulation:
- Transcription factors without a cited paper, each regulates transcription of Sf3b3: A0A0A0MY02, A0A8I5ZPH2, Atf2, Kmt2b, Nfatc1, Smad5 [ReMap, DoRothEA confidence D]; A0A8I5ZMQ8 [ARACNe-GTEx, PAZAR, DoRothEA confidence D]; E2f4, Egr1, Gata2, Tfap2c [PAZAR, DoRothEA confidence D]; Ets1 [JASPAR, ReMap, DoRothEA confidence C]; Taf1, Yy1 [ENCODE-proximal]